Fatty acid biosynthesis in Gordonia crocea

Class: Lipid metabolism. Proteins placed by automatic annotation (unreviewed entries).

Member: beta-ketoacyl-[acyl-carrier-protein] synthase III (EC 2.3.1.180). Genes: fabH_1 (nbrc107697_10900, A0A7I9UWA3), fabH3 (nbrc107697_25980, A0A7I9V0C6)
  malonyl-[ACP] + acetyl-CoA + H(+) = 3-oxobutanoyl-[ACP] + CO2 + CoA [RHEA:12080]
Other members. Genes: acpM (nbrc107697_25500, A0A7I9V060)
